A KEGG organism pathway
Organism: Pseudogulbenkiania sp. NH8B (Prokaryotes > Bacteria > Betaproteobacteria > Pseudogulbenkiania)
Derived from the reference map by orthology, which does not show that the pathway is active here.

Reaction sequence 1
Step 1: GDP-mannose => GDP-4-dehydro-6-deoxy-D-mannose. GDP-mannose <=> GDP-4-dehydro-6-deoxy-D-mannose + H2O (R00888, EC 4.2.1.47). Catalysed by GDPmannose 4,6-dehydratase: NH8B_3558.
Step 2: GDP-4-dehydro-6-deoxy-D-mannose => GDP-L-fucose. GDP-L-fucose + NADP+ <=> GDP-4-dehydro-6-deoxy-D-mannose + NADPH + H+ (R05692, EC 1.1.1.271). Catalysed by GDP-L-fucose synthase: NH8B_3559.

Reaction sequence 2 (genes listed for only part of it)
Step 1: D-Mannose => D-Mannose 6-phosphate. Reaction R01326. No gene is listed for this step.
Step 2: D-Mannose 6-phosphate <=> D-Mannose 1-phosphate (R01818, EC 5.4.2.8). Catalysed by phosphomannomutase / phosphoglucomutase: NH8B_1933.
Step 3: D-Mannose 1-phosphate => GDP-mannose. GTP + D-Mannose 1-phosphate <=> Diphosphate + GDP-mannose (R00885, EC 2.7.7.13). Catalysed by mannose-1-phosphate guanylyltransferase: NH8B_3563.

Further reactions
  D-Fructose => D-Fructose 6-phosphate. ATP + D-Fructose <=> ADP + D-Fructose 6-phosphate (R00760, EC 2.7.1.4). Catalysed by fructokinase: NH8B_1232.
  D-Fructose 6-phosphate => D-Fructose 1,6-bisphosphate. ATP + D-Fructose 6-phosphate <=> ADP + D-Fructose 1,6-bisphosphate (R00756, EC 2.7.1.11). Catalysed by ATP-dependent phosphofructokinase / diphosphate-dependent phosphofructokinase: NH8B_1219.
  D-Fructose 1,6-bisphosphate => D-Fructose 6-phosphate. D-Fructose 1,6-bisphosphate + H2O <=> D-Fructose 6-phosphate + Orthophosphate (R00762, EC 3.1.3.11). Catalysed by fructose-1,6-bisphosphatase I: NH8B_2646.
  D-Fructose 6-phosphate <=> D-Fructose 1,6-bisphosphate. Diphosphate + D-Fructose 6-phosphate <=> Orthophosphate + D-Fructose 1,6-bisphosphate (R00764, EC 2.7.1.90). Catalysed by ATP-dependent phosphofructokinase / diphosphate-dependent phosphofructokinase: NH8B_1219.
  D-Fructose 1,6-bisphosphate <=> D-Glyceraldehyde 3-phosphate. D-Fructose 1,6-bisphosphate <=> Glycerone phosphate + D-Glyceraldehyde 3-phosphate (R01068, EC 4.1.2.13). Catalysed by fructose-bisphosphate aldolase, class II: fbaA (NH8B_3988).
  D-Glyceraldehyde 3-phosphate <=> Glycerone phosphate (R01015, EC 5.3.1.1). Catalysed by triosephosphate isomerase (TIM): NH8B_0612.
  D-Fructose 1-phosphate <=> Glycerone phosphate + D-Glyceraldehyde (R02568, EC 4.1.2.13). Catalysed by fructose-bisphosphate aldolase, class II: fbaA.
  D-Fructose 1-phosphate => D-Fructose 1,6-bisphosphate. ATP + D-Fructose 1-phosphate <=> ADP + D-Fructose 1,6-bisphosphate (R13203, EC 2.7.1.56). Catalysed by 1-phosphofructokinase: NH8B_1237.
  D-Fructose => D-Fructose 1-phosphate. Protein N(pi)-phospho-L-histidine + D-Fructose <=> Protein histidine + D-Fructose 1-phosphate (R03232, EC 2.7.1.202). Catalysed by fructose PTS system EIIBC or EIIC component: NH8B_1236.
  D-Mannose => D-Mannose 6-phosphate. Protein N(pi)-phospho-L-histidine + D-Mannose <=> Protein histidine + D-Mannose 6-phosphate (R02630, EC 2.7.1.191). Catalysed by mannose PTS system EIIA component: NH8B_3708.

Compounds on the reference map, across all species
D-Fructose 6-phosphate; D-Fructose; GDP-mannose; Glycerone phosphate; D-Glyceraldehyde 3-phosphate; D-Mannose; (S)-Lactate; L-Sorbose; alpha-D-Glucose; D-Mannose 6-phosphate; GDP-L-fucose; D-Fructose 1,6-bisphosphate; Mannitol; (S)-Lactaldehyde; Mannan; L-Rhamnose; D-Glyceraldehyde; D-Mannose 1-phosphate; D-Mannitol 1-phosphate; beta-D-Fructose 2,6-bisphosphate; D-Sorbitol; L-Rhamnulose; GDP-D-mannuronate; L-Fucose; D-Fructose 1-phosphate; Sorbitol 6-phosphate; L-Fuculose 1-phosphate; L-Rhamnulose 1-phosphate; GDP-4-dehydro-6-deoxy-D-mannose; Fructan; D-Allose; L-Fuconate; L-Fuculose; (Alginate)n; L-Rhamnonate; L-Rhamnofuranose; 1,4-beta-D-Mannan; Sorbose 1-phosphate; D-Allose 6-phosphate; GDP-6-deoxy-D-talose; L-Fucose 1-phosphate; L-Rhamnono-1,4-lactone; GDP-6-deoxy-D-mannose; beta-D-Fructose 2-phosphate; 2-Dehydro-3-deoxy-L-fuconate; 2-Dehydro-3-deoxy-L-rhamnonate; (beta-D-Mannuronate)n; Oligouronide with 4-deoxy-alpha-L-erythro-hex-4-enopyranuronosyl group; ADP-mannose; 2-(alpha-D-Mannosyl)-3-phosphoglycerate; 2-O-(alpha-D-Mannosyl)-D-glycerate; L-Fucono-1,5-lactone; D-Allulose 6-phosphate; 2,4-Diketo-3-deoxy-L-fuconate; beta-L-Fucopyranose

This pathway is Fructose and mannose metabolism - Pseudogulbenkiania sp. NH8B.
KEGG pathway pse00051
Class: Metabolism > Carbohydrate metabolism

Modules complete in this genome
  GDP-L-Fuc biosynthesis, GDP-Man => GDP-L-Fuc (M01016)

Related pathways
  Glycolysis / Gluconeogenesis; Galactose metabolism; Ascorbate and aldarate metabolism; Amino sugar and nucleotide sugar metabolism; Pyruvate metabolism
